D-alanine biosynthesis in Opitutus terrae PB90-1

Class: Amino-acid biosynthesis. Proteins placed by automatic annotation (unreviewed entries).

Sub-pathway: D-alanine from L-alanine
Step 1 of 1: alanine racemase (EC 5.1.1.1). Genes: Oter_2737 (B1ZW02)
  L-alanine = D-alanine [RHEA:20249]
